# Virion - Hepatitis viruses - Anastrepha obliqua (West Indian fruit fly)
KEGG pathway aoq03272
Organism: Anastrepha obliqua (West Indian fruit fly) (Eukaryotes > Animals > Insects > Diptera)
Projected from a reference pathway through KEGG orthologs, so not all of it need apply to this organism.
Only part of this genome's gene assignments is listed here.
Class: Genetic Information Processing > Information processing in viruses

[Genes]
  Egfr (129243729): epidermal growth factor receptor [K04361; EC 2.7.10.1]
  129244046: 23 kDa integral membrane protein [K06497]
  129245201: 23 kDa integral membrane protein-like [K06497]
  129253449: CD81 antigen [K06508]
  Lamp1 (129246919): lysosomal-associated membrane protein 1/2 [K06528]
  TSG101 (129241039): ESCRT-I complex subunit TSG101 [K12183]
  shrb (129246300): charged multivesicular body protein 4A/B [K12194]
  Vps4 (129237502): vacuolar protein-sorting-associated protein 4 [K12196]
  Chmp1 (129240804): charged multivesicular body protein 1 [K12197]
  ALiX (129236237): programmed cell death 6-interacting protein [K12200]
  129242659: charged multivesicular body protein 7 [K15053]
  Ist1 (129241212): vacuolar protein sorting-associated protein IST1 [K19476]
